Pathway: Autophagy - animal - Carettochelys insculpta (pitted-shelled turtle)
KEGG pathway ciz04140
Organism: Carettochelys insculpta (pitted-shelled turtle) (Eukaryotes > Animals > Reptiles > Testudines)
The steps and any description are KEGG's general ones. This genome's genes are matched to them by orthology.
Only part of this genome's gene assignments is listed here.
Class: Cellular Processes > Transport and catabolism

Interactions and regulation (reference wiring, genes placed by orthology)
Key: -> activation, -| inhibition, => induced expression, =| repressed expression, --- binding, -+- dissociation, ..> indirect effect, -/- lost interaction, ... state change.
the complex of IGF1R + INS -> IRS1/IRS2/IRS4
the complex of IGF1R + INS -> HRAS group (HRAS, KRAS, NRAS, MRAS, RRAS2, RRAS, 142024355 [KRAS]) (indirect effect)
IRS1/IRS2/IRS4 -> PIK3CA group (PIK3CA, PIK3CB, PIK3CD, PIK3R2, PIK3R1, PIK3R3)
PIK3CA group -> Phosphatidylinositol-3,4,5-trisphosphate (phosphorylation)
Phosphatidylinositol-3,4,5-trisphosphate -> PDPK1
PDPK1 -> AKT3/AKT1/AKT2 (phosphorylation)
AKT3/AKT1/AKT2 -| the complex of TSC2 + TSC1 (phosphorylation)
the complex of TSC2 + TSC1 -| RHEB
RHEB -> the complex of RPTOR + DEPTOR/142022327 [DEPTOR] + MTOR + AKT1S1 + MLST8
the complex of RPTOR + DEPTOR/142022327 [DEPTOR] + MTOR + AKT1S1 + MLST8 -> IGBP1; RPS6KB2/RPS6KB1
the complex of RPTOR + DEPTOR/142022327 [DEPTOR] + MTOR + AKT1S1 + MLST8 -| ULK1/ULK2; ATG13 (phosphorylation)
RPS6KB2/RPS6KB1 -| IRS1/IRS2/IRS4 (indirect effect)
IGBP1 -> PPP2CB
PPP2CB -| ULK1/ULK2 (dephosphorylation)
ULK1/ULK2 -> ATG2B/ATG2A; RB1CC1; ATG13; BECN1; SMCR8 (phosphorylation)
ULK1/ULK2 -> ATG14
ULK1/ULK2 --- ATG101
ATG13 -> ATG9A; ATG14; VMP1
ATG13 --- RB1CC1; ATG101
RB1CC1 -> ATG16L1/ATG16L2
VMP1 -> BECN1
BECN1 -> NRBF2; PIK3C3
NRBF2 -> PIK3C3
PIK3C3 -> 1-Phosphatidyl-D-myo-inositol (phosphorylation)
ATG14 -> NRBF2
ATG14 --- BECN1
ATG2B/ATG2A --- WIPI2 group (WIPI2, WIPI1, WDR45B, WDR45)
WIPI2 group -> ATG16L1/ATG16L2
HRAS group -> PDPK1 (indirect effect)
HRAS group -> RAF1
RAF1 -> MAP2K1/MAP2K2 (phosphorylation)
MAP2K1/MAP2K2 -> MAPK1 (phosphorylation)
MAPK1 -> the complex of TSC2 + TSC1 (phosphorylation)
PTEN -| Phosphatidylinositol-3,4,5-trisphosphate (dephosphorylation)
DEPTOR/142022327 [DEPTOR] -| MTOR
the complex of TBK1 + TANK -> SMCR8 (phosphorylation)
the complex of C9orf72 + WDR41 + SMCR8 -> RAB8A/RAB39B/142001304 [RAB39B]
RAB8A/RAB39B/142001304 [RAB39B] --- GDP
RAB8A/RAB39B/142001304 [RAB39B] --- GTP
RAB8A/RAB39B/142001304 [RAB39B] -> SQSTM1
RAB1A -> C9orf72
C9orf72 --- ULK1/ULK2; ATG13; RB1CC1
HIF1A -> DDIT4; BNIP3 (indirect effect)
BNIP3 -| RHEB; the complex of BCL2 + BCL2L1
the complex of BCL2 + BCL2L1 -| BECN1
DDIT4 -> the complex of TSC2 + TSC1
PRKCD -> MAPK10/MAPK8/MAPK9
MAPK10/MAPK8/MAPK9 -| the complex of BCL2 + BCL2L1 (phosphorylation)
the complex of 142020007 [RRAGA_B] + RRAGC/RRAGD -> the complex of RPTOR + DEPTOR/142022327 [DEPTOR] + MTOR + AKT1S1 + MLST8
MLST8 --- MTOR
STK11 -> PRKAA1/PRKAA2 (phosphorylation)
PRKAA1/PRKAA2 -> the complex of TSC2 + TSC1 (phosphorylation)
PRKAA1/PRKAA2 -| RPTOR (phosphorylation)
RPTOR --- MTOR
CAMKK2 -> PRKAA1/PRKAA2 (phosphorylation)
MAP3K7 -> PRKAA1/PRKAA2 (phosphorylation)
PRKACA/PRKACB -| PRKAA1/PRKAA2; ULK1/ULK2; ATG13; GABARAP group (GABARAP, GABARAPL1, GABARAPL2, MAP1LC3C, MAP1LC3B, MAP1LC3A, 142018975 [MAP1LC]) (phosphorylation)
PRKACA/PRKACB -> AKT1S1 (phosphorylation)
AKT1S1 -| MTOR; RPTOR
ITPR1 -| BECN1
TRAF6 -> ULK1/ULK2 (ubiquitination)
TP53INP2 -> VMP1; GABARAP group
STX17 -> ATG14
SUPT20H -> ATG9A
SH3GLB1 -> UVRAG; ATG9A
UVRAG -| ATG14 (indirect effect)
UVRAG -> RUBCN; BECN1
RUBCN -| PIK3C3 (indirect effect)
ERN2/ERN1 -> MAPK10/MAPK8/MAPK9 (indirect effect)
EIF2AK3 phosphorylates EIF2S1
EIF2AK4 phosphorylates EIF2S1
DAPK3 group (DAPK3, DAPK1, DAPK2, 142003986 [DAPK]) -> BECN1 (phosphorylation)
BAD -| the complex of BCL2 + BCL2L1
HMGB1 -> BECN1
PIK3R4 -> PIK3C3
MTMR3/MTMR4 -| 1-Phosphatidyl-1D-myo-inositol 3-phosphate (dephosphorylation)
1-Phosphatidyl-1D-myo-inositol 3-phosphate -> WIPI2 group; ZFYVE1
MTMR14 -| 1-Phosphatidyl-1D-myo-inositol 3-phosphate (dephosphorylation)
ATG7 -> ATG12; GABARAP group
ATG12 --- ATG5
ATG10 -> ATG12
ATG16L1/ATG16L2 --- the complex of ATG5 + ATG12
RAB33B -> ATG16L1/ATG16L2
the complex of ATG12 + ATG5 + ATG16L1/ATG16L2 -> ATG3
the complex of ATG12 + ATG5 + ATG16L1/ATG16L2 -> GABARAP group (indirect effect)
ATG3 -> GABARAP group
PRKCQ -> GABARAP group (indirect effect)
ATG4D group (ATG4D, ATG4C, ATG4B, ATG4A) -> GABARAP group
CFLAR -| ATG3
Phosphatidylethanolamine --- GABARAP group
GABARAP group --- SQSTM1 group (SQSTM1, NBR1, OPTN, CALCOCO2, TAX1BP1, WDFY3)
SQSTM1 group --- UBA52 group (UBA52, RPS27A, UBC, UBB)
STX17 --- SNAP29
SNAP29 --- VAMP8/142012168 [VAMP8]
YKT6 --- SNAP29
SNAP29 --- STX7
GABARAP group --- EPG5; PLEKHM1; HMBS group (HMBS, VPS11, VPS16, VPS18, VPS33A, VPS39, VPS41); BIRC6; GORASP1/GORASP2
EPG5 --- RAB7A/RAB7B
GORASP1/GORASP2 --- LAMP1/LAMP2
HMBS group --- RAB7A/RAB7B
PLEKHM1 --- RAB7A/RAB7B

Genes
PIK3C3 (142013877): (RefSeq) phosphatidylinositol 3-kinase catalytic subunit type 3 isoform X1 [K00914; EC 2.7.1.137]
PIK3CA (142018163): (RefSeq) phosphatidylinositol 4,5-bisphosphate 3-kinase catalytic subunit alpha isoform [K00922; EC 2.7.1.153]
PIK3CB (142018487): (RefSeq) phosphatidylinositol 4,5-bisphosphate 3-kinase catalytic subunit beta isoform isoform X1 [K00922; EC 2.7.1.153]
PIK3CD (142025585): (RefSeq) phosphatidylinositol 4,5-bisphosphate 3-kinase catalytic subunit delta isoform isoform X1 [K00922; EC 2.7.1.153]
PTEN (142016132): (RefSeq) phosphatidylinositol 3,4,5-trisphosphate 3-phosphatase and dual-specificity protein phosphatase PTEN [K01110; EC 3.1.3.16, 3.1.3.48, 3.1.3.67]
CTSB (142011653): (RefSeq) cathepsin B isoform X1 [K01363; EC 3.4.22.1]
142002196: procathepsin L-like [K01365; EC 3.4.22.15]
CTSL (142013573): (RefSeq) procathepsin L [K01365; EC 3.4.22.15]
CTSD (142014762): (RefSeq) cathepsin D [K01379; EC 3.4.23.5]
142024269: cathepsin D-like [K01379; EC 3.4.23.5]
BAD (142019110): Bcl-2-antagonist of cell death [K02158]
BCL2 (142009557): apoptosis regulator Bcl-2 [K02161]
PIK3R2 (142002235): phosphoinositide-3-kinase regulatory subunit alpha/beta/delta [K02649]
PIK3R1 (142013729): phosphoinositide-3-kinase regulatory subunit alpha/beta/delta [K02649]
PIK3R3 (142018031): phosphoinositide-3-kinase regulatory subunit alpha/beta/delta [K02649]
HRAS (142014000): GTPase HRas [K02833]
UBA52 (142002256): ubiquitin-ribosomal protein eL40 fusion protein [K02927]
RPS27A (142010222): ubiquitin-ribosomal protein eS31 fusion protein [K02977]
TRAF6 (142014630): TNF receptor-associated factor 6 isoform X1 [K03175; EC 2.3.2.27]
EIF2S1 (142014544): translation initiation factor 2 subunit 1 [K03237]
PRKACA (142002960): (RefSeq) cAMP-dependent protein kinase catalytic subunit alpha isoform X1 [K04345; EC 2.7.11.11]
PRKACB (142017429): (RefSeq) cAMP-dependent protein kinase catalytic subunit beta isoform X1 [K04345; EC 2.7.11.11]
RAF1 (142019353): (RefSeq) RAF proto-oncogene serine\/threonine-protein kinase isoform X1 [K04366; EC 2.7.11.1]
MAP2K1 (142019420): (RefSeq) dual specificity mitogen-activated protein kinase kinase 1 isoform X1 [K04368; EC 2.7.12.2]
MAP2K2 (142002179): (RefSeq) dual specificity mitogen-activated protein kinase kinase 2 [K04369; EC 2.7.12.2]
MAPK1 (142022849): (RefSeq) mitogen-activated protein kinase 1 [K04371; EC 2.7.11.24]
PPP2CB (142012871): (RefSeq) serine\/threonine-protein phosphatase 2A catalytic subunit beta isoform [K04382; EC 3.1.3.16]
MAP3K7 (142011432): (RefSeq) mitogen-activated protein kinase kinase kinase 7 isoform X1 [K04427; EC 2.7.11.25]
MAPK10 (142012158): (RefSeq) mitogen-activated protein kinase 10 isoform X1 [K04440; EC 2.7.11.24]
MAPK8 (142015932): (RefSeq) mitogen-activated protein kinase 8 isoform X1 [K04440; EC 2.7.11.24]
MAPK9 (142021321): (RefSeq) mitogen-activated protein kinase 9 isoform X1 [K04440; EC 2.7.11.24]
AKT3 (142011134): (RefSeq) RAC-gamma serine\/threonine-protein kinase isoform X1 [K04456; EC 2.7.11.1]
AKT1 (142014206): (RefSeq) RAC-alpha serine\/threonine-protein kinase [K04456; EC 2.7.11.1]
AKT2 (142024315): (RefSeq) RAC-beta serine\/threonine-protein kinase [K04456; EC 2.7.11.1]
INS (142013985): insulin [K04526]
BCL2L1 (142022263): Bcl-2-like 1 (apoptosis regulator Bcl-X) [K04570]
RPS6KB2 (142014036): (RefSeq) ribosomal protein S6 kinase beta-2 [K04688; EC 2.7.11.1]
RPS6KB1 (142023271): (RefSeq) ribosomal protein S6 kinase beta-1 isoform X1 [K04688; EC 2.7.11.1]
CFLAR (142016734): CASP8 and FADD-like apoptosis regulator [K04724]
ITPR1 (142018951): inositol 1,4,5-triphosphate receptor type 1 [K04958]
IGF1R (142019747): (RefSeq) insulin-like growth factor 1 receptor [K05087; EC 2.7.10.1]
TBK1 (142023064): (RefSeq) serine\/threonine-protein kinase TBK1 [K05410; EC 2.7.11.10]
PRKCD (142018900): (RefSeq) protein kinase C delta type isoform X1 [K06068; EC 2.7.11.13]
PDPK1 (142021471): (RefSeq) 3-phosphoinositide-dependent protein kinase 1 isoform X1 [K06276; EC 2.7.11.1]
LAMP1 (142011387): (RefSeq) lysosome-associated membrane glycoprotein 1 isoform X1 [K06528]
LAMP2 (142020262): (RefSeq) lysosome-associated membrane glycoprotein 2 isoform X1 [K06528]
IRS2 (142011111): insulin receptor substrate 2 [K07187]
IRS4 (142020246): insulin receptor substrate 2 [K07187]
PRKAA1 (142013788): (RefSeq) 5'-AMP-activated protein kinase catalytic subunit alpha-1 [K07198; EC 2.7.11.31]
PRKAA2 (142017445): (RefSeq) 5'-AMP-activated protein kinase catalytic subunit alpha-2 isoform X1 [K07198; EC 2.7.11.31]
MTOR (142001048): (RefSeq) serine\/threonine-protein kinase mTOR isoform X1 [K07203; EC 2.7.11.1]
RPTOR (142023536): regulatory associated protein of mTOR [K07204]
TSC1 (142024107): tuberous sclerosis 1 [K07206]
TSC2 (142021878): tuberous sclerosis 2 [K07207]
RHEB (142008941): Ras homolog enriched in brain [K07208]
STK11 (142002428): (RefSeq) serine\/threonine-protein kinase STK11 isoform X1 [K07298; EC 2.7.11.1]
CAMKK2 (142022449): (RefSeq) calcium\/calmodulin-dependent protein kinase kinase 2 isoform X1 [K07359; EC 2.7.11.17]
KRAS (142018602): GTPase KRas [K07827]
142024355: GTPase KRas [K07827]
NRAS (142001792): GTPase NRas [K07828]
RRAS2 (142015493): Ras-related protein R-Ras2 [K07830]
RRAS (142024282): Ras-related protein R-Ras2 [K07830]
MRAS (142017083): Ras-related protein M-Ras [K07831]
RAB1A (142010876): Ras-related protein Rab-1A [K07874]
RAB7A (142018803): (RefSeq) ras-related protein Rab-7a [K07897; EC 3.6.5.2]
RAB7B (142001855): Ras-related protein Rab-7B [K07898]
RAB8A (142002154): Ras-related protein Rab-8A [K07901]
RAB33B (142012653): Ras-related protein Rab-33B [K07920]
142001304: Ras-related protein Rab-39B [K07925]
RAB39B (142019989): Ras-related protein Rab-39B [K07925]
MLST8 (142021667): target of rapamycin complex subunit LST8 [K08266]
HIF1A (142014185): hypoxia-inducible factor 1 alpha [K08268]
ULK2 (142023054): (RefSeq) serine\/threonine-protein kinase ULK2 isoform X1 [K08269; EC 2.7.11.1]
DDIT4 (142015719): DNA-damage-inducible transcript 4 [K08270]
ATG13 (142014662): autophagy-related protein 13 [K08331]
PIK3R4 (142009761): (RefSeq) phosphoinositide 3-kinase regulatory subunit 4 isoform X1 [K08333; EC 2.7.11.1]
BECN1 (142002814): beclin [K08334]
ATG12 (142013594): ubiquitin-like protein ATG12 [K08336]
ATG7 (142019380): ubiquitin-like modifier-activating enzyme ATG7 [K08337]
ATG5 (142011408): autophagy-related protein 5 [K08339]
GABARAP (142005658): GABA(A) receptor-associated protein [K08341]
GABARAPL1 (142017416): GABA(A) receptor-associated protein [K08341]
GABARAPL2 (142020512): GABA(A) receptor-associated protein [K08341]
ATG4D (142003156): cysteine protease ATG4 [K08342; EC 3.4.22.-]
ATG4C (142017464): cysteine protease ATG4 [K08342; EC 3.4.22.-]
ATG4B (142018489): cysteine protease ATG4 [K08342; EC 3.4.22.-]
ATG4A (142020357): cysteine protease ATG4 [K08342; EC 3.4.22.-]
ATG3 (142007031): ubiquitin-like-conjugating enzyme ATG3 [K08343]
STX7 (142011313): syntaxin 7 [K08488]
STX17 (142009632): syntaxin 17 [K08491]
SNAP29 (142022539): synaptosomal-associated protein 29 [K08509]
VAMP8 (142004248): vesicle-associated membrane protein 8 [K08512]
142012168: vesicle-associated membrane protein 8 [K08512]
YKT6 (142004106): synaptobrevin homolog YKT6 [K08516]
UBC (142022845): polyubiquitin-C [K08770]
UBB (142022930): polyubiquitin-B [K08770]
DAPK3 (142002361): (RefSeq) death-associated protein kinase 3 [K08803; EC 2.7.11.1]
142003986: death-associated protein kinase 2-like isoform X1 [K08803; EC 2.7.11.1]
DAPK1 (142013574): (RefSeq) death-associated protein kinase 1 isoform X1 [K08803; EC 2.7.11.1]
DAPK2 (142019589): (RefSeq) death-associated protein kinase 2 isoform X1 [K08803; EC 2.7.11.1]
ERN2 (142021746): (RefSeq) serine\/threonine-protein kinase\/endoribonuclease IRE2 isoform X1 [K08852; EC 2.7.11.1, 3.1.26.-]
ERN1 (142023595): (RefSeq) serine\/threonine-protein kinase\/endoribonuclease IRE1 isoform X1 [K08852; EC 2.7.11.1, 3.1.26.-]
EIF2AK3 (142011938): (RefSeq) eukaryotic translation initiation factor 2-alpha kinase 3 isoform X1 [K08860; EC 2.7.11.1]
MAP1LC3C (142010323): microtubule-associated protein 1 light chain [K10435]
142018975: microtubule-associated protein 1 light chain [K10435]
MAP1LC3B (142020751): microtubule-associated protein 1 light chain [K10435]
MAP1LC3A (142022065): microtubule-associated protein 1 light chain [K10435]
BIRC6 (142010986): LOW QUALITY PROTEIN: dual E2 ubiquitin-conjugating enzyme/E3 ubiquitin-protein ligase BIRC6 [K10586; EC 2.3.2.23]
HMGB1 (142008781): high mobility group protein B1 [K10802]
SH3GLB1 (142017446): endophilin-B1 [K11248]
TANK (142016785): TRAF family member-associated NF-kappa-B activator [K12650]
SQSTM1 (142021105): sequestosome 1 [K14381]
BNIP3 (142016172): BCL2/adenovirus E1B 19 kDa protein-interacting protein 3 [K15464]
IRS1 (142018512): insulin receptor substrate 1 [K16172]
AKT1S1 (142024278): proline-rich AKT1 substrate 1 [K16184]
142020007: Ras-related GTP-binding protein A/B [K16185]
RRAGC (142001384): Ras-related GTP-binding protein C/D [K16186]
RRAGD (142011438): Ras-related GTP-binding protein C/D [K16186]
EIF2AK4 (142014425): (RefSeq) eIF-2-alpha kinase GCN2 isoform X1 [K16196; EC 2.7.11.1]
RB1CC1 (142009329): RB1-inducible coiled-coil protein 1 [K17589]
ZFYVE1 (142014496): zinc finger FYVE domain-containing protein 1 [K17603]
IGBP1 (142020106): immunoglobulin-binding protein 1 [K17606]
ATG10 (142013668): ubiquitin-like-conjugating enzyme ATG10 [K17888]
ATG14 (142014153): beclin 1-associated autophagy-related key regulator [K17889]
ATG16L1 (142018295): autophagy-related protein 16-1 [K17890]
ATG2B (142014267): autophagy-related protein 2 [K17906]
ATG2A (142018920): autophagy-related protein 2 [K17906]
ATG9A (142017006): autophagy-related protein 9 [K17907]
WIPI2 (142021571): autophagy-related protein 18 [K17908]
WIPI1 (142023722): autophagy-related protein 18 [K17908]
NBR1 (142002889): next to BRCA1 gene 1 protein [K17987]
PRKCQ (142000919): (RefSeq) protein kinase C theta type [K18052; EC 2.7.11.13]
MTMR3 (142022858): (RefSeq) phosphatidylinositol-3,5-bisphosphate 3-phosphatase MTMR3 isoform X1 [K18082; EC 3.1.3.48, 3.1.3.64, 3.1.3.95]
MTMR4 (142023116): (RefSeq) phosphatidylinositol-3,5-bisphosphate 3-phosphatase MTMR4 isoform X1 [K18082; EC 3.1.3.48, 3.1.3.64, 3.1.3.95]
MTMR14 (142018835): (RefSeq) phosphatidylinositol-3,5-bisphosphate 3-phosphatase MTMR14 isoform X1 [K18086; EC 3.1.3.64, 3.1.3.95]
RUBCN (142018716): run domain Beclin-1 interacting and cysteine-rich containing protein [K19330]
ATG101 (142003331): autophagy-related protein 101 [K19730]
OPTN (142025232): optineurin [K19946]
HMBS (142001459): vacuolar protein sorting-associated protein 11 [K20179]
VPS11 (142001497): vacuolar protein sorting-associated protein 11 [K20179]
VPS16 (142012288): vacuolar protein sorting-associated protein 16 [K20180]
VPS18 (142014447): vacuolar protein sorting-associated protein 18 [K20181]
VPS33A (142022454): vacuolar protein sorting-associated protein 33A [K20182]
VPS39 (142014467): Vam6/Vps39-like protein vacuolar protein sorting-associated protein 39 [K20183]
VPS41 (142009693): vacuolar protein sorting-associated protein 41 [K20184]
DEPTOR (142009147): DEP domain-containing mTOR-interacting protein [K20402]
142022327: DEP domain-containing mTOR-interacting protein [K20402]
ATG16L2 (142000921): autophagy-related protein 16-2 [K20868]
SUPT20H (142009140): transcription factor SPT20 homolog [K21245]
NRBF2 (142015698): nuclear receptor-binding factor 2 [K21246]
TP53INP2 (142022243): tumor protein p53-inducible nuclear protein 2 [K21247]
VMP1 (142023012): vacuole membrane protein 1 [K21248]
UVRAG (142003911): UV radiation resistance-associated gene protein [K21249]
TAX1BP1 (142007923): Tax1-binding protein 1 [K21347]
CALCOCO2 (142002759): calcium-binding and coiled-coil domain-containing protein 2 [K21348]
ULK1 (142022451): (RefSeq) serine\/threonine-protein kinase ULK1 isoform X1 [K21357; EC 2.7.11.1]
WDFY3 (142012811): WD repeat and FYVE domain-containing protein 3 [K22262]
WDR45B (142023571): WD repeat-containing protein 45 [K22991]
WDR45 (142025067): WD repeat-containing protein 45 [K22991]
PLEKHM1 (142002843): pleckstrin homology domain-containing family M member 1 [K23282]
C9orf72 (142013389): guanine nucleotide exchange protein C9orf72 [K23609]
WDR41 (142013169): WD repeat-containing protein 41 [K23610]
SMCR8 (142021468): guanine nucleotide exchange protein SMCR8 [K23611]
EPG5 (142013875): ectopic P granules protein 5 [K23883]
GORASP1 (142008139): Golgi reassembly-stacking protein [K26797]
GORASP2 (142017182): Golgi reassembly-stacking protein [K26797]
